IMP biosynthesis via de novo pathway in Penelope pileata

Class: Purine metabolism. Proteins placed by automatic annotation (unreviewed entries).

Sub-pathway: 5-amino-1-(5-phospho-D-ribosyl)imidazole from N(2)-formyl-N(1)-(5-phospho-D-ribosyl)glycinamide
Step 2 of 2: phosphoribosylformylglycinamidine cyclo-ligase (EC 6.3.3.1); phosphoribosylamine--glycine ligase (EC 6.3.4.13); phosphoribosylglycinamide formyltransferase 1 (EC 2.1.2.2). Genes: Gart_0 (PENPIL_R00801, A0A851N6L9), Gart_1 (PENPIL_R08353, A0A851NG22)
  2-formamido-N(1)-(5-O-phospho-beta-D-ribosyl)acetamidine + ATP = 5-amino-1-(5-phospho-beta-D-ribosyl)imidazole + ADP + phosphate + H(+) [RHEA:23032]
  5-phospho-beta-D-ribosylamine + glycine + ATP = N(1)-(5-phospho-beta-D-ribosyl)glycinamide + ADP + phosphate + H(+) [RHEA:17453]
  N(1)-(5-phospho-beta-D-ribosyl)glycinamide + (6R)-10-formyltetrahydrofolate = N(2)-formyl-N(1)-(5-phospho-beta-D-ribosyl)glycinamide + (6S)-5,6,7,8-tetrahydrofolate + H(+) [RHEA:15053]

Sub-pathway: 5-amino-1-(5-phospho-D-ribosyl)imidazole-4-carboxamide from 5-amino-1-(5-phospho-D-ribosyl)imidazole-4-carboxylate
Step 2 of 2: adenylosuccinate lyase (EC 4.3.2.2). Genes: Adsl (PENPIL_R03561, A0A851NNU2)
  (2S)-2-[5-amino-1-(5-phospho-beta-D-ribosyl)imidazole-4-carboxamido]succinate = 5-amino-1-(5-phospho-beta-D-ribosyl)imidazole-4-carboxamide + fumarate [RHEA:23920]
  N(6)-(1,2-dicarboxyethyl)-AMP = fumarate + AMP [RHEA:16853]

Sub-pathway: IMP from 5-formamido-1-(5-phospho-D-ribosyl)imidazole-4-carboxamide
Step 1 of 1: IMP cyclohydrolase (EC 3.5.4.10); phosphoribosylaminoimidazolecarboxamide formyltransferase (EC 2.1.2.3). Genes: Atic (PENPIL_R08559, A0A851NJR7)
  IMP + H2O = 5-formamido-1-(5-phospho-D-ribosyl)imidazole-4-carboxamide [RHEA:18445]
  (6R)-10-formyltetrahydrofolate + 5-amino-1-(5-phospho-beta-D-ribosyl)imidazole-4-carboxamide = 5-formamido-1-(5-phospho-D-ribosyl)imidazole-4-carboxamide + (6S)-5,6,7,8-tetrahydrofolate [RHEA:22192]
  10-formyldihydrofolate + 5-amino-1-(5-phospho-beta-D-ribosyl)imidazole-4-carboxamide = 5-formamido-1-(5-phospho-D-ribosyl)imidazole-4-carboxamide + 7,8-dihydrofolate [RHEA:59144]

Sub-pathway: N(1)-(5-phospho-D-ribosyl)glycinamide from 5-phospho-alpha-D-ribose 1-diphosphate
Step 1 of 2: amidophosphoribosyltransferase (EC 2.4.2.14). Genes: Ppat (PENPIL_R08412, A0A851NU44)
  5-phospho-beta-D-ribosylamine + L-glutamate + diphosphate = 5-phospho-alpha-D-ribose 1-diphosphate + L-glutamine + H2O [RHEA:14905]

Not placed at a step:
Other members. Genes: Airc (PENPIL_R04119, A0A851NT87)
